A KEGG organism pathway
Organism: Microvirgula aerodenitrificans (Prokaryotes > Bacteria > Betaproteobacteria > Microvirgula)
Genes are placed on KEGG's reference pathway by orthology. The organism may not use every step.

Genes:
  DAI18_08080: aspartate/glutamate racemase family protein [K01779; EC 5.1.1.13]

The pathway described above: Nonribosomal peptide structures - Microvirgula aerodenitrificans
KEGG pathway maer01054
Class: Metabolism > Metabolism of terpenoids and polyketides
